Organism: Pardalotus punctatus. Proteins placed by automatic annotation (unreviewed entries).

Member: 4-hydroxybenzoate polyprenyltransferase (EC 2.5.1.39). Genes: Ubiad1 (PARPUN_R09400, A0A7L3I916)
  menadiol + (2E,6E,10E)-geranylgeranyl diphosphate = menaquinol-4 + diphosphate [RHEA:74083]
  all-trans-decaprenyl diphosphate + 4-hydroxybenzoate = 4-hydroxy-3-(all-trans-decaprenyl)benzoate + diphosphate [RHEA:44564]

Pathway: menaquinone biosynthesis (quinol/quinone metabolism) in Pardalotus punctatus.
